Sulfur metabolism - Neokomagataea tanensis
KEGG pathway ntn00920
Organism: Neokomagataea tanensis (Prokaryotes > Bacteria > Alphaproteobacteria > Neokomagataea)
Projected from a reference pathway through KEGG orthologs, so not all of it need apply to this organism.
Class: Metabolism > Energy metabolism

Sulfur is an essential element for life and the metabolism of organic sulfur compounds plays an important role in the global sulfur cycle. Sulfur occurs in various oxidation states ranging from +6 in sulfate to -2 in sulfide (H2S). Sulfate reduction can occur in both an energy consuming assimilatory pathway and an energy producing dissimilatory pathway. The assimilatory pathway, which is found in a wide range of organisms, produces reduced sulfur compounds for the biosynthesis of S-containing amino acids and does not lead to direct excretion of sulfide. In the dissimilatory pathway, which is restricted to obligatory anaerobic bacterial and archaeal lineages, sulfate (or sulfur) is the terminal electron acceptor of the respiratory chain producing large quantities of inorganic sulfide. Both pathways start from the activation of sulfate by reaction with ATP to form adenylyl sulfate (APS). In the assimilatory pathway APS is converted to 3'-phosphoadenylyl sulfate (PAPS) and then reduced to sulfite, and sulfite is further reduced to sulfide by the assimilatory sulfite reductase. In the dissimilatory pathway APS is directly reduced to sulfite, and sulfite is further reduced to sulfide by the dissimilatory sulfite reductase. The capacity for oxidation of sulfur is quite widespread among bacteria and archaea, comprising phototrophs and chemolithoautotrophs. The SOX (sulfur-oxidation) system is a well-known sulfur oxidation pathway and is found in both photosynthetic and non-photosynthetic sulfur-oxidizing bacteria. Green sulfur bacteria and purple sulfur bacteria carry out anoxygenic photosynthesis with reduced sulfur compounds such as sulfide and elemental sulfur, as well as thiosulfate (in some species with the SOX system), as the electron donor for photoautotrophic growth. In some chemolithoautotrophic sulfur oxidizers (such as Thiobacillus denitrificans), it has been suggested that dissimilatory sulfur reduction enzymes operate in the reverse direction, forming a sulfur oxidation pathway from sulfite to APS and then to sulfate.

Cysteine biosynthesis, serine => cysteine (module M00021, complete in this genome)
1) L-Serine => O-Acetyl-L-serine. L-Serine + Acetyl-CoA <=> O-Acetyl-L-serine + CoA (R00586, EC 2.3.1.30). Catalysed by serine O-acetyltransferase: cysE (D5366_06370).
2) O-Acetyl-L-serine + Hydrogen sulfide => L-Cysteine. O-Acetyl-L-serine + Hydrogen sulfide <=> L-Cysteine + Acetate (R00897, EC 2.5.1.47). Catalysed by cysteine synthase: D5366_02845, cysK (D5366_03680).

Assimilatory sulfate reduction, sulfate => H2S (module M00176, partly present)
1) Sulfate <=> Adenylyl sulfate. ATP + Sulfate <=> Diphosphate + Adenylyl sulfate (R00529, EC 2.7.7.4). Catalysed by bifunctional enzyme CysN/CysC: cysC (D5366_04235); sulfate adenylyltransferase subunit 2: D5366_04240.
2) Adenylyl sulfate => 3'-Phosphoadenylyl sulfate. ATP + Adenylyl sulfate <=> ADP + 3'-Phosphoadenylyl sulfate (R00509, EC 2.7.1.25). Catalysed by bifunctional enzyme CysN/CysC: cysC.
3) 3'-Phosphoadenylyl sulfate => Sulfite. Thioredoxin + 3'-Phosphoadenylyl sulfate <=> Thioredoxin disulfide + Sulfite + Adenosine 3',5'-bisphosphate (R02021, EC 1.8.4.8). Catalysed by phosphoadenosine phosphosulfate reductase: D5366_04245.
4) Sulfite <=> Hydrogen sulfide. Hydrogen sulfide + 3 NADP+ + 3 H2O <=> Sulfite + 3 NADPH + 3 H+ (R00858, EC 1.8.1.2). Catalysed by sulfite reductase (NADPH) hemoprotein beta-component: D5366_03600.

Further reactions
* 3'-Phosphoadenylyl sulfate => Adenylyl sulfate. 3'-Phosphoadenylyl sulfate + H2O <=> Adenylyl sulfate + Orthophosphate (R00508, EC 3.1.3.7). Catalysed by 3'(2'), 5'-bisphosphate nucleotidase: D5366_01115.
* O-Succinyl-L-homoserine + Hydrogen sulfide => Succinate + L-Homocysteine. O-Succinyl-L-homoserine + Hydrogen sulfide <=> L-Homocysteine + Succinate (R01288, EC 2.5.1.-). Catalysed by O-succinylhomoserine sulfhydrylase: metZ (D5366_02555).
* Hydrogen sulfide => Polysulfide. n Hydrogen sulfide + n Quinone <=> Polysulfide + n Hydroquinone (R10152, EC 1.8.5.4). Catalysed by sulfide:quinone oxidoreductase: D5366_05415.
* Thiosulfate => Sulfite. Thiosulfate + Cyanide ion <=> Sulfite + Thiocyanate (R01931, EC 2.8.1.1). Catalysed by thiosulfate/3-mercaptopyruvate sulfurtransferase: D5366_00355.
* L-Homoserine => O-Succinyl-L-homoserine. Succinyl-CoA + L-Homoserine <=> CoA + O-Succinyl-L-homoserine (R01777, EC 2.3.1.46). Catalysed by homoserine O-acetyltransferase/O-succinyltransferase: D5366_09320.
* Taurine => Sulfite. Taurine + 2-Oxoglutarate + Oxygen <=> Sulfite + Aminoacetaldehyde + Succinate + CO2 (R05320, EC 1.14.11.17). Catalysed by taurine dioxygenase: D5366_08325.
* Alkanesulfonate => Sulfite. Alkanesulfonate + Reduced FMN + Oxygen <=> Aldehyde + FMN + Sulfite + H2O (R07210, EC 1.14.14.5). Catalysed by alkanesulfonate monooxygenase: ssuD (D5366_09955).
* Methanesulfonic acid => Sulfite. Methanesulfonic acid + Reduced FMN + Oxygen <=> FMN + Sulfite + H2O + Formaldehyde (R10206, EC 1.14.14.34, 1.14.14.5). Catalysed by alkanesulfonate monooxygenase: ssuD.

Modules complete in this genome
* Cysteine biosynthesis, serine => cysteine (M00021)
